# Cytoskeleton organisation > nuclear dynamics > nuclear movement > SUN-WIP cytoskeleton-nucleoskeleton-linker complex

Organism: Pisum sativum
Source: MapMan bin assignment (PLAZA 5.0)

Cytoskeleton organisation > nuclear dynamics > nuclear movement > SUN-WIP cytoskeleton-nucleoskeleton-linker complex > inner nuclear envelope component Cter-SUN (1):
- Psat4g141920

Cytoskeleton organisation > nuclear dynamics > nuclear movement > SUN-WIP cytoskeleton-nucleoskeleton-linker complex > outer nuclear envelope component WIP (2):
- Psat4g111200
- Psat5g231200

Identifier: 20.4.2.1
Parent bin: Cytoskeleton organisation > nuclear dynamics > nuclear movement
Child terms with annotated genes: Cytoskeleton organisation > nuclear dynamics > nuclear movement > SUN-WIP cytoskeleton-nucleoskeleton-linker complex > inner nuclear envelope component Cter-SUN (1); Cytoskeleton organisation > nuclear dynamics > nuclear movement > SUN-WIP cytoskeleton-nucleoskeleton-linker complex > outer nuclear envelope component WIP (2)
